Sulfur metabolism - Mariluticola halotolerans
KEGG pathway mhar00920
Organism: Mariluticola halotolerans (Prokaryotes > Bacteria > Alphaproteobacteria > Mariluticola)
Genes are placed on KEGG's reference pathway by orthology. The organism may not use every step.
Class: Metabolism > Energy metabolism

Sulfur is an essential element for life and the metabolism of organic sulfur compounds plays an important role in the global sulfur cycle. Sulfur occurs in various oxidation states ranging from +6 in sulfate to -2 in sulfide (H2S). Sulfate reduction can occur in both an energy consuming assimilatory pathway and an energy producing dissimilatory pathway. The assimilatory pathway, which is found in a wide range of organisms, produces reduced sulfur compounds for the biosynthesis of S-containing amino acids and does not lead to direct excretion of sulfide. In the dissimilatory pathway, which is restricted to obligatory anaerobic bacterial and archaeal lineages, sulfate (or sulfur) is the terminal electron acceptor of the respiratory chain producing large quantities of inorganic sulfide. Both pathways start from the activation of sulfate by reaction with ATP to form adenylyl sulfate (APS). In the assimilatory pathway APS is converted to 3'-phosphoadenylyl sulfate (PAPS) and then reduced to sulfite, and sulfite is further reduced to sulfide by the assimilatory sulfite reductase. In the dissimilatory pathway APS is directly reduced to sulfite, and sulfite is further reduced to sulfide by the dissimilatory sulfite reductase. The capacity for oxidation of sulfur is quite widespread among bacteria and archaea, comprising phototrophs and chemolithoautotrophs. The SOX (sulfur-oxidation) system is a well-known sulfur oxidation pathway and is found in both photosynthetic and non-photosynthetic sulfur-oxidizing bacteria. Green sulfur bacteria and purple sulfur bacteria carry out anoxygenic photosynthesis with reduced sulfur compounds such as sulfide and elemental sulfur, as well as thiosulfate (in some species with the SOX system), as the electron donor for photoautotrophic growth. In some chemolithoautotrophic sulfur oxidizers (such as Thiobacillus denitrificans), it has been suggested that dissimilatory sulfur reduction enzymes operate in the reverse direction, forming a sulfur oxidation pathway from sulfite to APS and then to sulfate.

Cysteine biosynthesis, serine => cysteine (module M00021, complete in this genome)
1) L-Serine => O-Acetyl-L-serine. L-Serine + Acetyl-CoA <=> O-Acetyl-L-serine + CoA (R00586, EC 2.3.1.30). Catalysed by serine O-acetyltransferase: cysE (L1P08_04990).
2) O-Acetyl-L-serine + Hydrogen sulfide => L-Cysteine. O-Acetyl-L-serine + Hydrogen sulfide <=> L-Cysteine + Acetate (R00897, EC 2.5.1.47). Catalysed by cysteine synthase: L1P08_06160.

Assimilatory sulfate reduction, sulfate => H2S (module M00176, partly present)
1) Sulfate <=> Adenylyl sulfate. ATP + Sulfate <=> Diphosphate + Adenylyl sulfate (R00529, EC 2.7.7.4). Catalysed by bifunctional enzyme CysN/CysC: cysN (L1P08_06150); sulfate adenylyltransferase subunit 2: cysD (L1P08_06155).
2) Adenylyl sulfate => 3'-Phosphoadenylyl sulfate. ATP + Adenylyl sulfate <=> ADP + 3'-Phosphoadenylyl sulfate (R00509, EC 2.7.1.25). Catalysed by bifunctional enzyme CysN/CysC: cysN.
3) 3'-Phosphoadenylyl sulfate => Sulfite. Thioredoxin + 3'-Phosphoadenylyl sulfate <=> Thioredoxin disulfide + Sulfite + Adenosine 3',5'-bisphosphate (R02021, EC 1.8.4.8). Catalysed by phosphoadenosine phosphosulfate reductase: L1P08_05505.
4) Sulfite <=> Hydrogen sulfide. Hydrogen sulfide + 3 NADP+ + 3 H2O <=> Sulfite + 3 NADPH + 3 H+ (R00858, EC 1.8.1.2). Catalysed by sulfite reductase (NADPH) hemoprotein beta-component: L1P08_05510.

Further reactions
3-(Methylthio)acryloyl-CoA => Methanethiol + Acetaldehyde. 3-(Methylthio)acryloyl-CoA + 2 H2O <=> Acetaldehyde + Methanethiol + CoA + CO2 (R10936, EC 4.2.1.155). Catalysed by (methylthio)acryloyl-CoA hydratase: L1P08_13135.
3'-Phosphoadenylyl sulfate => Adenylyl sulfate. 3'-Phosphoadenylyl sulfate + H2O <=> Adenylyl sulfate + Orthophosphate (R00508, EC 3.1.3.7). Catalysed by 3'(2'), 5'-bisphosphate nucleotidase: cysQ (L1P08_02150).
O-Succinyl-L-homoserine + Hydrogen sulfide => Succinate + L-Homocysteine. O-Succinyl-L-homoserine + Hydrogen sulfide <=> L-Homocysteine + Succinate (R01288, EC 2.5.1.-). Catalysed by O-succinylhomoserine sulfhydrylase: metZ (L1P08_08435).
Hydrogen sulfide => Polysulfide. n Hydrogen sulfide + n Quinone <=> Polysulfide + n Hydroquinone (R10152, EC 1.8.5.4). Catalysed by sulfide:quinone oxidoreductase: L1P08_13655.
Thiosulfate => Sulfite. Thiosulfate + Cyanide ion <=> Sulfite + Thiocyanate (R01931, EC 2.8.1.1). Catalysed by thiosulfate/3-mercaptopyruvate sulfurtransferase: sseA (L1P08_06170), L1P08_14100.
L-Homoserine => O-Succinyl-L-homoserine. Succinyl-CoA + L-Homoserine <=> CoA + O-Succinyl-L-homoserine (R01777, EC 2.3.1.46). Catalysed by homoserine O-succinyltransferase/O-acetyltransferase: metA (L1P08_05465).

Other genes on the map
L1P08_11305: ABC transporter ATP-binding protein [K15555; EC 7.6.2.14]

Modules complete in this genome
Cysteine biosynthesis, serine => cysteine (M00021)
